EMBL GEMs Nonomuraea maritima CGMCC 4 5681: Redox Metabolism
Organism: Nonomuraea maritima CGMCC 4 5681
6 reactions and 9 genes.
The model file names no subsystems; reactions are grouped by the subsystem or pathway that their identifiers have in BiGG, VMH, KEGG or MetaCyc, so a group may be only a fragment of its pathway.

1. BMNMSHS
   Mycothiol (reduced) + Bimane => 2 H+ + Bimane conjugated mycothiol (mtb)  (cytosol)

2. Cys-1D-myo-inositol 2-deoxy-D-glucopyranoside synthase
   ATP + L-Cysteine + 1D-myo-inositol 2-deoxy-D-glucopyranoside => AMP + 2 H+ + Diphosphate + Cys-1D-myo-inositol 2-deoxy-D-glucopyranoside  (cytosol)
   Genes: WP_090765241.1

3. CYTBD2
   2 H+ [cytosol] + Menaquinol 8 [cytosol] + 0.5 O2 [cytosol] => H2O [cytosol] + Menaquinone 8 [cytosol] + 2 H+ [extracellular space]
   Genes: WP_090761063.1 and WP_090764723.1 and WP_090768025.1 and WP_090768028.1

4. Formyl coa hydrolase, EC 3.1.2.10
   Formyl-CoA + H2O => CoA + Formate + H+  (cytosol)

5. Peroxidase (multiple substrates), EC 1.11.1.7
   Hydrogen peroxide + Methanol => Formaldehyde + 2 H2O  (cytosol)
   Genes: WP_090759640.1

6. Aldehyde dehydrogenase  formaldehyde  NAD, EC 1.2.1.46
   Formaldehyde + H2O + NAD+ => Formate + 2 H+ + NADH  (cytosol)
   Genes: WP_090763415.1 or WP_090766841.1 or WP_090770306.1

Genes: WP_090763415.1, WP_090766841.1, WP_090770306.1, WP_090765241.1, WP_090761063.1, WP_090764723.1, WP_090768025.1, WP_090768028.1, WP_090759640.1